EMBL GEMs Pseudomonas pachastrellae JCM 12285: Amino Acid Metabolism
Organism: Pseudomonas pachastrellae JCM 12285
5 reactions and 5 genes.
The model file names no subsystems; reactions are grouped by the subsystem or pathway that their identifiers have in BiGG, VMH, KEGG or MetaCyc, so a group may be only a fragment of its pathway.

1. L-alanine dehydrogenase, EC 1.4.1.1
   L-Alanine + H2O + Nicotinamide adenine dinucleotide -> H+ + Nicotinamide adenine dinucleotide - reduced + Ammonium + Pyruvate  (cytosol)
   Genes: ald [WP_083725711_1]

2. Carboxyspermidine dehydrogenase, EC 1.5.1.43
   L-Aspartate 4-semialdehyde + H+ + Nicotinamide adenine dinucleotide phosphate - reduced + Putrescine -> H2O + Nicotinamide adenine dinucleotide phosphate + Carboxyspermidine  (cytosol)
   Genes: BM116_RS05780 [WP_083726554_1]

3. Carboxynorspermidine decarboxylase, EC 4.1.1.96
   H+ + Carboxyspermidine -> CO2 + Spermidine  (cytosol)
   Genes: BM116_RS05775 [WP_083726570_1]

4. Ornithine transacetylase, EC 2.3.1.35
   N2-Acetyl-L-ornithine + L-Glutamate <-> N-Acetyl-L-glutamate + Ornithine  (cytosol)
   Genes: argJ [WP_083728257_1]

5. Phosphoserine:homoserine phosphotransferase
   L-Homoserine + O-Phospho-L-serine -> O-Phospho-L-homoserine + L-Serine  (cytosol)
   Genes: yrfG [WP_083727916_1]

Genes: ald, BM116_RS05775, BM116_RS05780, argJ, yrfG